Pathway: Sulfur relay system - Polaribacter sejongensis
KEGG pathway pun04122
Organism: Polaribacter sejongensis (Prokaryotes > Bacteria > Bacteroidota > Polaribacter)
Derived from the reference map by orthology, which does not show that the pathway is active here.
Class: Genetic Information Processing > Folding, sorting and degradation

Interactions and regulation (reference wiring, genes placed by orthology):
  moaD binds moeB.
  moaD activates NQP51_12640 [MOCS2B].
  NQP51_06265 [iscS] activates moeB.

Genes:
  NQP51_06265: cysteine desulfurase [K04487; EC 2.8.1.7]
  mnmA (NQP51_04185): tRNA 2-thiouridine(34) synthase MnmA [K00566; EC 2.8.1.13]
  NQP51_12640: molybdenum cofactor biosynthesis protein MoaE [K03635; EC 2.8.1.12]
  moaA (NQP51_13580): GTP 3',8-cyclase MoaA [K03639; EC 4.1.99.22]
  moaD (NQP51_12630): molybdopterin converting factor subunit 1 [K03636]
  moeB (NQP51_03665): molybdopterin-synthase adenylyltransferase MoeB [K21147; EC 2.7.7.80, 2.7.7.-, 2.8.1.11, 2.8.1.-]
  moaC (NQP51_13590): cyclic pyranopterin monophosphate synthase MoaC [K03637; EC 4.6.1.17]
  thiS (NQP51_03700): sulfur carrier protein ThiS [K03154]
